Organism: Bifidobacterium psychraerophilum. Proteins placed by automatic annotation (unreviewed entries).

Member. Genes: BPSY_1373 (A0A087CGX3)
  D-allulose 6-phosphate = keto-D-fructose 6-phosphate [RHEA:28426]

Pathway: D-allose degradation (carbohydrate degradation) in Bifidobacterium psychraerophilum.
